Aeromonas salmonicida subsp. masoucida RZ6S-1
=============================================

Carbohydrate-active enzymes of this genome, by CAZy family (locus or protein name [GenBank protein]).
Taxonomy ID: 197700
Lineage: cellular organisms; Bacteria; Pseudomonadati; Pseudomonadota; Gammaproteobacteria; Aeromonadales; Aeromonadaceae; Aeromonas; Aeromonas salmonicida
Glycoside Hydrolases (GH) in 53 proteins; GlycosylTransferases (GT) in 36 proteins; Carbohydrate Esterases (CE) in 4 proteins; Auxiliary Activitys (AA) in 2 proteins; Carbohydrate-Binding Modules (CBM) in 19 proteins

GH1 (2): G9H43_11145 [QYH26147.1]; G9H43_19920 [QYH27628.1]
GH2 (2): G9H43_00900 [QYH24435.1]; G9457_00895 [QYH28798.1]
GH4 (1): G9H43_22240 [QYH28008.1]
GH9 (1): G9H43_07055 [QYH25490.1]
GH13 (5): G9H43_02820 [QYH24772.1]; G9H43_05395 [QYH25200.1]; G9H43_06965 [QYH25474.1]; G9H43_19885 (TreC) [QYH27621.1]; G9H43_15490 [QYH26878.1]
GH20 (3): G9H43_15050 [QYH26809.1]; G9H43_15135 [QYH26821.1]; G9H43_07045 [QYH25488.1]
GH23 (8): G9H43_24260 [QYH28569.1]; G9H43_19760 (MltC) [QYH27603.1]; G9H43_01845 [QYH24597.1]; G9H43_10535 [QYH26051.1]; G9H43_13875 (MltF) [QYH26596.1]; G9H43_14900 [QYH28200.1]; G9H43_15495 [QYH28203.1]; G9H43_20425 [QYH28251.1]
GH23+CBM50+CBM50+CBM50 (1): G9H43_14870 [QYH26777.1]
GH24 (2): G9H43_10935 [QYH26117.1]; G9457_12310 [QYH30660.1]
GH32 (1): G9H43_16215 [QYH26997.1]
GH36 (1): G9H43_10000 [QYH28154.1]
GH53 (6): G9H43_10115 [QYH25981.1]; G9H43_10110 [QYH25980.1]; G9457_13130 (fragment) [QYH30788.1]; G9H43_10170 [QYH25989.1]; G9457_13075 [QYH30784.1]; G9457_13140 [QYH30789.1]
GH73 (1): G9H43_08415 (FlgJ) [QYH25712.1]
GH77 (1): G9H43_18180 (MalQ) [QYH27328.1]
GH84 (1): G9H43_07440 [QYH25552.1]
GH102 (1): G9H43_11575 (MltA) [QYH26220.1]
GH103 (3): G9H43_11355 [QYH26181.1]; G9H43_14990 (MltB) [QYH26798.1]; G9H43_04955 (MltB) [QYH25125.1]
GHnc (5): G9H43_18535 [QYH27380.1]; G9H43_22810 [QYH28287.1]; G9H43_19250 [QYH27515.1]; G9H43_12095 (MltG) [QYH26299.1]; G9457_11135 (MltG) [QYH30477.1]
GT1 (2): G9H43_17005 [QYH27132.1]; G9H43_04840 [QYH25104.1]
GT2 (7): G9H43_05755 [QYH25257.1]; G9H43_00505 [QYH24366.1]; G9H43_16510 (ArnC) [QYH27044.1]; G9H43_04285 [QYH25004.1]; G9H43_08155 [QYH25673.1]; G9H43_19240 [QYH27513.1]; G9H43_19220 (PgaC) [QYH27509.1]
GT4 (1): G9457_22070 [QYH32259.1]
GT4+CE4 (1): G9H43_21945 [QYH27968.1]
GT4+GT2 (1): G9H43_08100 (fragment) [QYH28141.1]
GT5 (1): G9H43_19835 (GlgA) [QYH27615.1]
GT9 (5): G9H43_21930 [QYH27965.1]; G9H43_00510 (WaaF) [QYH24367.1]; G9H43_00500 [QYH24365.1]; G9H43_21925 [QYH27964.1]; G9H43_00195 [QYH24317.1]
GT19 (1): G9H43_06835 (LpxB) [QYH25450.1]
GT25 (1): G9H43_21935 [QYH27966.1]
GT28 (1): G9H43_20370 (MurG) [QYH27699.1]
GT30 (1): G9H43_00515 [QYH24368.1]
GT35 (1): G9H43_10695 [QYH26081.1]
GT51 (4): G9H43_05265 [QYH25180.1]; G9H43_18045 (MrcB) [QYH27302.1]; G9H43_14240 (PbpC) [QYH28196.1]; G9H43_11325 (MtgA) [QYH26175.1]
GT83 (1): G9H43_16525 (ArnT) [QYH27046.1]
GT104 (1): G9H43_05095 (EarP) [QYH25153.1]
GT119 (2): G9457_20495 (FtsW) [QYH31989.1]; G9457_05000 (RodA) [QYH29454.1]
GT121 (2): G9H43_21940 [QYH27967.1]; G9457_22060 [QYH32257.1]
GTnc (2): G9H43_08110 [QYH25665.1]; G9H43_05745 [QYH25255.1]
CE4+GH153 (1): G9H43_19225 (PgaB) [QYH27510.1]
CE9 (1): G9H43_15070 (NagA) [QYH26812.1]
CE11 (1): G9H43_20345 (LpxC) [QYH27694.1]
AA10+CBM73 (2): G9H43_19265 (GbpA) [QYH27518.1]; G9457_19385 (GbpA) [QYH31807.1]
CBM5+GH19+CBM73 (1): G9H43_16570 [QYH27054.1]
CBM34+GH13 (1): G9H43_21600 (MalZ) [QYH27909.1]
CBM48+GH13 (3): G9H43_18175 (GlgB) [QYH27327.1]; G9H43_10880 (GlgX) [QYH26115.1]; G9H43_18170 (GlgX) [QYH27326.1]
CBM50 (3): G9H43_16835 [QYH27099.1]; G9H43_21335 [QYH27859.1]; G9457_21455 [QYH32149.1]
CBM50+CBM50 (1): G9H43_17310 [QYH27182.1]
CBM73+GH18+CBM5 (2): G9457_04090 [QYH32403.1]; G9H43_04055 [QYH24965.1]
CBMnc (2): G9H43_18930 [QYH27455.1]; G9H43_00155 [QYH24310.1]